MapMan bin: Photosynthesis > photorespiration
Species: Selaginella moellendorffii
Database: MapMan bin assignment (PLAZA 5.0)
Identifier: 1.3
Parent bin: Photosynthesis
Child terms with annotated genes: Photosynthesis > photorespiration > phosphoglycolate phosphatase (1); Photosynthesis > photorespiration > glycolate oxidase (1); Photosynthesis > photorespiration > aminotransferase activities (3); Photosynthesis > photorespiration > glycine decarboxylase complex (4); Photosynthesis > photorespiration > serine hydroxymethyltransferase (SHM) (4); Photosynthesis > photorespiration > hydroxypyruvate reductase activities (3); Photosynthesis > photorespiration > glycerate kinase (1); Photosynthesis > photorespiration > glycerate:glycolate transporter (2)

Photosynthesis > photorespiration > phosphoglycolate phosphatase (1):
- SMO171G0035

Photosynthesis > photorespiration > glycolate oxidase (1):
- SMO367G0311

Photosynthesis > photorespiration > aminotransferase activities (3):
SMO228G0177, SMO119G0069, SMO117G0208

Photosynthesis > photorespiration > glycine decarboxylase complex (4):
SMO236G0052, SMO201G0119, SMO197G0040, SMO352G0047

Photosynthesis > photorespiration > serine hydroxymethyltransferase (SHM) (4):
SMO356G0754, SMO147G0122, SMO347G0608, SMO118G0403

Photosynthesis > photorespiration > hydroxypyruvate reductase activities (3):
SMO139G0121 SMO145G0129 SMO165G0004

Photosynthesis > photorespiration > glycerate kinase (1):
- SMO147G0425

Photosynthesis > photorespiration > glycerate:glycolate transporter (2):
SMO367G1009, SMO347G0341
